Sphingolipid metabolism - Ottowia testudinis
KEGG pathway otd00600
Organism: Ottowia testudinis (Prokaryotes > Bacteria > Betaproteobacteria > Ottowia)
The steps and any description are KEGG's general ones. This genome's genes are matched to them by orthology.
Class: Metabolism > Lipid metabolism

[Reactions]
- N-Acylsphingosine => Sphingosine. N-Acylsphingosine + H2O <=> Fatty acid + Sphingosine (R01494, EC 3.5.1.23). Catalysed by neutral ceramidase: J1M35_05225.
- Dihydroceramide => Sphinganine. Dihydroceramide + H2O <=> Fatty acid + Sphinganine (R06518, EC 3.5.1.23). Catalysed by neutral ceramidase: J1M35_05225.
- Phytoceramide => Phytosphingosine. Phytoceramide + H2O <=> Fatty acid + Phytosphingosine (R06528, EC 3.5.1.23). Catalysed by neutral ceramidase: J1M35_05225.
